L-cysteine biosynthesis in Halogeometricum rufum

Class: Amino-acid biosynthesis. Proteins placed by automatic annotation (unreviewed entries).

Sub-pathway: L-cysteine from L-serine
Step 1 of 2: serine O-acetyltransferase (EC 2.3.1.30). Genes: SAMN04487947_2244 (A0A1I6HMT9)
  L-serine + acetyl-CoA = O-acetyl-L-serine + CoA [RHEA:24560]
